Isopentenyl diphosphate biosynthesis via mevalonate pathway in Halogeometricum pallidum JCM 14848

Class: Isoprenoid biosynthesis. Proteins placed by automatic annotation (unreviewed entries).

Sub-pathway: isopentenyl diphosphate from (R)-mevalonate
Step 1 of 3: mevalonate kinase (EC 2.7.1.36). Genes: mvk (C474_00992, M0DJ96)
  (R)-mevalonate + ATP = (R)-5-phosphomevalonate + ADP + H(+) [RHEA:17065]
